# LOC104805072 targets (part 4 of 4)

Organism: Tarenaya hassleriana
Source: PlantRegMap
Method: promoter scan with the factor's binding motif, no further support

Genes with the motif in their promoter, continued:
LOC104820554, LOC104820565, LOC104820568, LOC104820573, LOC104820580, LOC104820583, LOC104820589, LOC104820591, LOC104820593, LOC104820601, LOC104820609, LOC104820614, LOC104820615, LOC104820620, LOC104820621, LOC104820622, LOC104820625, LOC104820628, LOC104820635, LOC104820637, LOC104820643, LOC104820645, LOC104820649, LOC104820650, LOC104820654,
LOC104820655, LOC104820656, LOC104820659, LOC104820660, LOC104820662, LOC104820663, LOC104820666, LOC104820668, LOC104820672, LOC104820689, LOC104820690, LOC104820694, LOC104820696, LOC104820698, LOC104820700, LOC104820702, LOC104820705, LOC104820709, LOC104820713, LOC104820717, LOC104820727, LOC104820742, LOC104820746, LOC104820747, LOC104820750,
LOC104820751, LOC104820753, LOC104820764, LOC104820767, LOC104820768, LOC104820769, LOC104820770, LOC104820771, LOC104820772, LOC104820773, LOC104820777, LOC104820781, LOC104820792, LOC104820795, LOC104820800, LOC104820818, LOC104820819, LOC104820831, LOC104820834, LOC104820847, LOC104820848, LOC104820850, LOC104820852, LOC104820860, LOC104820874,
LOC104820879, LOC104820894, LOC104820895, LOC104820900, LOC104820901, LOC104820903, LOC104820904, LOC104820907, LOC104820909, LOC104820911, LOC104820914, LOC104820915, LOC104820916, LOC104820918, LOC104820919, LOC104820920, LOC104820922, LOC104820923, LOC104820936, LOC104820941, LOC104820953, LOC104820960, LOC104820969, LOC104820970, LOC104820972,
LOC104820978, LOC104820989, LOC104820999, LOC104821000, LOC104821005, LOC104821008, LOC104821009, LOC104821010, LOC104821011, LOC104821012, LOC104821013, LOC104821018, LOC104821028, LOC104821030, LOC104821038, LOC104821042, LOC104821048, LOC104821050, LOC104821054, LOC104821055, LOC104821059, LOC104821061, LOC104821064, LOC104821065, LOC104821070,
LOC104821071, LOC104821072, LOC104821075, LOC104821077, LOC104821080, LOC104821082, LOC104821084, LOC104821086, LOC104821089, LOC104821091, LOC104821093, LOC104821094, LOC104821097, LOC104821099, LOC104821103, LOC104821104, LOC104821105, LOC104821115, LOC104821127, LOC104821135, LOC104821136, LOC104821142, LOC104821146, LOC104821149, LOC104821163,
LOC104821164, LOC104821169, LOC104821174, LOC104821177, LOC104821205, LOC104821218, LOC104821223, LOC104821224, LOC104821225, LOC104821243, LOC104821244, LOC104821255, LOC104821258, LOC104821265, LOC104821266, LOC104821267, LOC104821268, LOC104821271, LOC104821280, LOC104821283, LOC104821284, LOC104821287, LOC104821291, LOC104821293, LOC104821300,
LOC104821306, LOC104821310, LOC104821311, LOC104821315, LOC104821316, LOC104821321, LOC104821322, LOC104821323, LOC104821328, LOC104821330, LOC104821336, LOC104821338, LOC104821341, LOC104821344, LOC104821345, LOC104821346, LOC104821348, LOC104821349, LOC104821350, LOC104821352, LOC104821354, LOC104821360, LOC104821367, LOC104821368, LOC104821373,
LOC104821384, LOC104821386, LOC104821387, LOC104821388, LOC104821393, LOC104821395, LOC104821398, LOC104821405, LOC104821409, LOC104821410, LOC104821425, LOC104821435, LOC104821439, LOC104821440, LOC104821448, LOC104821450, LOC104821452, LOC104821453, LOC104821461, LOC104821462, LOC104821464, LOC104821465, LOC104821466, LOC104821468, LOC104821475,
LOC104821477, LOC104821482, LOC104821486, LOC104821488, LOC104821493, LOC104821494, LOC104821495, LOC104821498, LOC104821500, LOC104821507, LOC104821513, LOC104821517, LOC104821521, LOC104821527, LOC104821528, LOC104821537, LOC104821550, LOC104821551, LOC104821556, LOC104821557, LOC104821560, LOC104821561, LOC104821565, LOC104821572, LOC104821575,
LOC104821578, LOC104821583, LOC104821587, LOC104821591, LOC104821594, LOC104821597, LOC104821598, LOC104821599, LOC104821602, LOC104821606, LOC104821612, LOC104821613, LOC104821623, LOC104821625, LOC104821627, LOC104821629, LOC104821631, LOC104821635, LOC104821636, LOC104821638, LOC104821639, LOC104821644, LOC104821646, LOC104821648, LOC104821658,
LOC104821660, LOC104821662, LOC104821676, LOC104821683, LOC104821684, LOC104821689, LOC104821691, LOC104821694, LOC104821697, LOC104821699, LOC104821706, LOC104821707, LOC104821714, LOC104821722, LOC104821723, LOC104821725, LOC104821726, LOC104821732, LOC104821738, LOC104821740, LOC104821750, LOC104821754, LOC104821759, LOC104821763, LOC104821765,
LOC104821768, LOC104821770, LOC104821777, LOC104821778, LOC104821779, LOC104821782, LOC104821783, LOC104821785, LOC104821787, LOC104821790, LOC104821792, LOC104821798, LOC104821805, LOC104821814, LOC104821817, LOC104821818, LOC104821827, LOC104821829, LOC104821830, LOC104821833, LOC104821834, LOC104821836, LOC104821844, LOC104821847, LOC104821851,
LOC104821852, LOC104821855, LOC104821857, LOC104821858, LOC104821860, LOC104821866, LOC104821870, LOC104821876, LOC104821877, LOC104821889, LOC104821893, LOC104821895, LOC104821896, LOC104821903, LOC104821905, LOC104821910, LOC104821913, LOC104821914, LOC104821916, LOC104821918, LOC104821920, LOC104821922, LOC104821927, LOC104821935, LOC104821939,
LOC104821940, LOC104821943, LOC104821945, LOC104821949, LOC104821952, LOC104821954, LOC104821956, LOC104821960, LOC104821962, LOC104821970, LOC104821972, LOC104821976, LOC104821978, LOC104821979, LOC104821983, LOC104821986, LOC104821993, LOC104821994, LOC104821995, LOC104822008, LOC104822011, LOC104822017, LOC104822018, LOC104822019, LOC104822020,
LOC104822030, LOC104822032, LOC104822036, LOC104822037, LOC104822038, LOC104822051, LOC104822052, LOC104822054, LOC104822055, LOC104822057, LOC104822062, LOC104822064, LOC104822078, LOC104822082, LOC104822088, LOC104822094, LOC104822098, LOC104822101, LOC104822102, LOC104822111, LOC104822120, LOC104822123, LOC104822130, LOC104822133, LOC104822135,
LOC104822137, LOC104822138, LOC104822143, LOC104822147, LOC104822148, LOC104822149, LOC104822150, LOC104822153, LOC104822155, LOC104822156, LOC104822158, LOC104822159, LOC104822160, LOC104822162, LOC104822163, LOC104822177, LOC104822178, LOC104822179, LOC104822180, LOC104822182, LOC104822186, LOC104822194, LOC104822198, LOC104822226, LOC104822228,
LOC104822234, LOC104822237, LOC104822239, LOC104822240, LOC104822241, LOC104822243, LOC104822253, LOC104822254, LOC104822255, LOC104822257, LOC104822259, LOC104822261, LOC104822274, LOC104822277, LOC104822290, LOC104822294, LOC104822297, LOC104822300, LOC104822307, LOC104822319, LOC104822320, LOC104822324, LOC104822330, LOC104822331, LOC104822332,
LOC104822334, LOC104822340, LOC104822344, LOC104822350, LOC104822352, LOC104822358, LOC104822361, LOC104822362, LOC104822372, LOC104822373, LOC104822375, LOC104822376, LOC104822384, LOC104822389, LOC104822390, LOC104822392, LOC104822407, LOC104822411, LOC104822413, LOC104822418, LOC104822422, LOC104822423, LOC104822425, LOC104822426, LOC104822428,
LOC104822431, LOC104822437, LOC104822439, LOC104822442, LOC104822443, LOC104822451, LOC104822454, LOC104822460, LOC104822477, LOC104822478, LOC104822483, LOC104822484, LOC104822485, LOC104822486, LOC104822487, LOC104822491, LOC104822492, LOC104822493, LOC104822497, LOC104822499, LOC104822507, LOC104822510, LOC104822520, LOC104822525, LOC104822526,
LOC104822527, LOC104822528, LOC104822529, LOC104822530, LOC104822541, LOC104822556, LOC104822557, LOC104822558, LOC104822569, LOC104822570, LOC104822572, LOC104822574, LOC104822575, LOC104822576, LOC104822581, LOC104822582, LOC104822589, LOC104822595, LOC104822598, LOC104822608, LOC104822613, LOC104822614, LOC104822619, LOC104822625, LOC104822627,
LOC104822628, LOC104822629, LOC104822633, LOC104822652, LOC104822656, LOC104822666, LOC104822671, LOC104822678, LOC104822685, LOC104822688, LOC104822691, LOC104822692, LOC104822693, LOC104822694, LOC104822700, LOC104822704, LOC104822706, LOC104822711, LOC104822712, LOC104822714, LOC104822715, LOC104822721, LOC104822725, LOC104822728, LOC104822731,
LOC104822744, LOC104822745, LOC104822746, LOC104822752, LOC104822755, LOC104822767, LOC104822775, LOC104822780, LOC104822787, LOC104822792, LOC104822793, LOC104822801, LOC104822806, LOC104822814, LOC104822816, LOC104822818, LOC104822831, LOC104822832, LOC104822842, LOC104822845, LOC104822846, LOC104822848, LOC104822850, LOC104822856, LOC104822857,
LOC104822859, LOC104822873, LOC104822877, LOC104822878, LOC104822880, LOC104822884, LOC104822886, LOC104822893, LOC104822896, LOC104822901, LOC104822906, LOC104822908, LOC104822914, LOC104822916, LOC104822919, LOC104822921, LOC104822922, LOC104822924, LOC104822929, LOC104822935, LOC104822936, LOC104822937, LOC104822939, LOC104822949, LOC104822950,
LOC104822952, LOC104822953, LOC104822954, LOC104822959, LOC104822976, LOC104822978, LOC104822984, LOC104822986, LOC104822988, LOC104822990, LOC104822991, LOC104822992, LOC104822993, LOC104822994, LOC104823001, LOC104823005, LOC104823010, LOC104823011, LOC104823018, LOC104823019, LOC104823026, LOC104823027, LOC104823030, LOC104823033, LOC104823035,
LOC104823048, LOC104823053, LOC104823064, LOC104823067, LOC104823068, LOC104823069, LOC104823070, LOC104823073, LOC104823077, LOC104823080, LOC104823081, LOC104823087, LOC104823088, LOC104823089, LOC104823094, LOC104823096, LOC104823099, LOC104823100, LOC104823101, LOC104823107, LOC104823109, LOC104823116, LOC104823117, LOC104823125, LOC104823131,
LOC104823134, LOC104823136, LOC104823139, LOC104823142, LOC104823146, LOC104823147, LOC104823149, LOC104823153, LOC104823157, LOC104823160, LOC104823164, LOC104823166, LOC104823173, LOC104823186, LOC104823194, LOC104823199, LOC104823209, LOC104823211, LOC104823213, LOC104823226, LOC104823228, LOC104823229, LOC104823230, LOC104823232, LOC104823238,
LOC104823240, LOC104823248, LOC104823251, LOC104823253, LOC104823255, LOC104823256, LOC104823258, LOC104823274, LOC104823277, LOC104823284, LOC104823286, LOC104823288, LOC104823309, LOC104823315, LOC104823318, LOC104823325, LOC104823329, LOC104823331, LOC104823339, LOC104823346, LOC104823352, LOC104823354, LOC104823358, LOC104823359, LOC104823360,
LOC104823363, LOC104823368, LOC104823370, LOC104823373, LOC104823380, LOC104823381, LOC104823384, LOC104823387, LOC104823389, LOC104823391, LOC104823394, LOC104823395, LOC104823397, LOC104823408, LOC104823409, LOC104823425, LOC104823430, LOC104823431, LOC104823434, LOC104823437, LOC104823439, LOC104823440, LOC104823444, LOC104823450, LOC104823458,
LOC104823462, LOC104823466, LOC104823481, LOC104823482, LOC104823487, LOC104823493, LOC104823505, LOC104823507, LOC104823508, LOC104823511, LOC104823516, LOC104823517, LOC104823520, LOC104823524, LOC104823525, LOC104823527, LOC104823536, LOC104823547, LOC104823548, LOC104823550, LOC104823556, LOC104823562, LOC104823569, LOC104823572, LOC104823573,
LOC104823577, LOC104823579, LOC104823580, LOC104823582, LOC104823598, LOC104823603, LOC104823606, LOC104823614, LOC104823617, LOC104823618, LOC104823628, LOC104823629, LOC104823634, LOC104823636, LOC104823655, LOC104823657, LOC104823660, LOC104823667, LOC104823669, LOC104823671, LOC104823674, LOC104823676, LOC104823678, LOC104823682, LOC104823683,
LOC104823684, LOC104823696, LOC104823698, LOC104823701, LOC104823703, LOC104823705, LOC104823706, LOC104823707, LOC104823713, LOC104823724, LOC104823730, LOC104823734, LOC104823737, LOC104823741, LOC104823743, LOC104823749, LOC104823751, LOC104823757, LOC104823759, LOC104823768, LOC104823770, LOC104823771, LOC104823774, LOC104823779, LOC104823790,
LOC104823793, LOC104823796, LOC104823802, LOC104823803, LOC104823807, LOC104823815, LOC104823826, LOC104823829, LOC104823833, LOC104823837, LOC104823840, LOC104823841, LOC104823849, LOC104823850, LOC104823852, LOC104823854, LOC104823856, LOC104823857, LOC104823858, LOC104823860, LOC104823861, LOC104823862, LOC104823870, LOC104823878, LOC104823889,
LOC104823893, LOC104823894, LOC104823898, LOC104823901, LOC104823906, LOC104823908, LOC104823913, LOC104823915, LOC104823916, LOC104823922, LOC104823939, LOC104823941, LOC104823946, LOC104823953, LOC104823954, LOC104823960, LOC104823962, LOC104823963, LOC104823965, LOC104823968, LOC104823969, LOC104823974, LOC104823982, LOC104823990, LOC104823991,
LOC104823992, LOC104823996, LOC104823997, LOC104823999, LOC104824004, LOC104824011, LOC104824026, LOC104824031, LOC104824042, LOC104824045, LOC104824059, LOC104824062, LOC104824069, LOC104824070, LOC104824080, LOC104824085, LOC104824090, LOC104824094, LOC104824095, LOC104824096, LOC104824098, LOC104824099, LOC104824108, LOC104824112, LOC104824113,
LOC104824122, LOC104824123, LOC104824124, LOC104824127, LOC104824130, LOC104824132, LOC104824134, LOC104824139, LOC104824140, LOC104824154, LOC104824158, LOC104824173, LOC104824174, LOC104824179, LOC104824182, LOC104824183, LOC104824195, LOC104824196, LOC104824198, LOC104824204, LOC104824205, LOC104824206, LOC104824207, LOC104824208, LOC104824209,
LOC104824210, LOC104824217, LOC104824219, LOC104824220, LOC104824222, LOC104824233, LOC104824241, LOC104824247, LOC104824264, LOC104824265, LOC104824268, LOC104824269, LOC104824282, LOC104824283, LOC104824284, LOC104824291, LOC104824299, LOC104824301, LOC104824302, LOC104824304, LOC104824316, LOC104824317, LOC104824322, LOC104824324, LOC104824328,
LOC104824329, LOC104824332, LOC104824355, LOC104824356, LOC104824362, LOC104824371, LOC104824372, LOC104824382, LOC104824384, LOC104824391, LOC104824393, LOC104824398, LOC104824400, LOC104824401, LOC104824403, LOC104824404, LOC104824410, LOC104824416, LOC104824421, LOC104824432, LOC104824436, LOC104824437, LOC104824439, LOC104824440, LOC104824441,
LOC104824442, LOC104824454, LOC104824455, LOC104824457, LOC104824459, LOC104824461, LOC104824467, LOC104824473, LOC104824478, LOC104824479, LOC104824481, LOC104824483, LOC104824485, LOC104824492, LOC104824493, LOC104824494, LOC104824496, LOC104824498, LOC104824501, LOC104824502, LOC104824503, LOC104824508, LOC104824509, LOC104824511, LOC104824512,
LOC104824515, LOC104824516, LOC104824519, LOC104824521, LOC104824527, LOC104824539, LOC104824547, LOC104824548, LOC104824551, LOC104824553, LOC104824556, LOC104824557, LOC104824563, LOC104824567, LOC104824571, LOC104824572, LOC104824573, LOC104824585, LOC104824589, LOC104824591, LOC104824600, LOC104824602, LOC104824603, LOC104824613, LOC104824615,
LOC104824616, LOC104824622, LOC104824625, LOC104824627, LOC104824633, LOC104824636, LOC104824642, LOC104824644, LOC104824647, LOC104824655, LOC104824662, LOC104824671, LOC104824673, LOC104824674, LOC104824675, LOC104824681, LOC104824692, LOC104824695, LOC104824700, LOC104824701, LOC104824706, LOC104824710, LOC104824712, LOC104824714, LOC104824715,
LOC104824716, LOC104824718, LOC104824727, LOC104824728, LOC104824735, LOC104824741, LOC104824750, LOC104824761, LOC104824764, LOC104824772, LOC104824774, LOC104824790, LOC104824799, LOC104824802, LOC104824805, LOC104824808, LOC104824812, LOC104824814, LOC104824815, LOC104824817, LOC104824820, LOC104824822, LOC104824829, LOC104824831, LOC104824833,
LOC104824834, LOC104824836, LOC104824839, LOC104824843, LOC104824852, LOC104824854, LOC104824863, LOC104824865, LOC104824866, LOC104824875, LOC104824879, LOC104824880, LOC104824881, LOC104824885, LOC104824886, LOC104824889, LOC104824894, LOC104824896, LOC104824897, LOC104824899, LOC104824907, LOC104824908, LOC104824914, LOC104824917, LOC104824919,
LOC104824922, LOC104824925, LOC104824928, LOC104824930, LOC104824935, LOC104824936, LOC104824942, LOC104824943, LOC104824947, LOC104824949, LOC104824950, LOC104824958, LOC104824961, LOC104824967, LOC104824968, LOC104824973, LOC104824975, LOC104824977, LOC104824978, LOC104824991, LOC104824992, LOC104824995, LOC104825000, LOC104825011, LOC104825014,
LOC104825023, LOC104825025, LOC104825028, LOC104825031, LOC104825035, LOC104825036, LOC104825038, LOC104825039, LOC104825048, LOC104825050, LOC104825054, LOC104825060, LOC104825063, LOC104825067, LOC104825071, LOC104825073, LOC104825077, LOC104825084, LOC104825086, LOC104825089, LOC104825092, LOC104825094, LOC104825099, LOC104825109, LOC104825110,
LOC104825117, LOC104825123, LOC104825127, LOC104825129, LOC104825130, LOC104825134, LOC104825135, LOC104825136, LOC104825139, LOC104825147, LOC104825149, LOC104825161, LOC104825166, LOC104825167, LOC104825178, LOC104825186, LOC104825188, LOC104825192, LOC104825194, LOC104825196, LOC104825199, LOC104825208, LOC104825219, LOC104825220, LOC104825226,
LOC104825231, LOC104825241, LOC104825242, LOC104825243, LOC104825248, LOC104825253, LOC104825257, LOC104825259, LOC104825260, LOC104825264, LOC104825267, LOC104825277, LOC104825278, LOC104825280, LOC104825288, LOC104825290, LOC104825294, LOC104825296, LOC104825297, LOC104825301, LOC104825309, LOC104825310, LOC104825312, LOC104825317, LOC104825318,
LOC104825322, LOC104825323, LOC104825328, LOC104825335, LOC104825336, LOC104825337, LOC104825345, LOC104825360, LOC104825363, LOC104825364, LOC104825366, LOC104825372, LOC104825381, LOC104825384, LOC104825386, LOC104825387, LOC104825390, LOC104825404, LOC104825407, LOC104825409, LOC104825418, LOC104825422, LOC104825423, LOC104825435, LOC104825457,
LOC104825458, LOC104825461, LOC104825466, LOC104825467, LOC104825470, LOC104825474, LOC104825481, LOC104825483, LOC104825484, LOC104825486, LOC104825487, LOC104825491, LOC104825492, LOC104825499, LOC104825510, LOC104825512, LOC104825514, LOC104825515, LOC104825517, LOC104825518, LOC104825525, LOC104825528, LOC104825536, LOC104825540, LOC104825541,
LOC104825557, LOC104825562, LOC104825566, LOC104825569, LOC104825573, LOC104825578, LOC104825581, LOC104825583, LOC104825585, LOC104825591, LOC104825600, LOC104825606, LOC104825608, LOC104825613, LOC104825615, LOC104825616, LOC104825624, LOC104825629, LOC104825633, LOC104825634, LOC104825636, LOC104825637, LOC104825640, LOC104825641, LOC104825649,
LOC104825655, LOC104825658, LOC104825662, LOC104825663, LOC104825668, LOC104825669, LOC104825673, LOC104825676, LOC104825682, LOC104825692, LOC104825698, LOC104825699, LOC104825700, LOC104825702, LOC104825706, LOC104825719, LOC104825720, LOC104825723, LOC104825745, LOC104825755, LOC104825756, LOC104825759, LOC104825767, LOC104825772, LOC104825773,
LOC104825782, LOC104825790, LOC104825791, LOC104825792, LOC104825793, LOC104825803, LOC104825805, LOC104825813, LOC104825814, LOC104825815, LOC104825825, LOC104825827, LOC104825832, LOC104825834, LOC104825835, LOC104825838, LOC104825841, LOC104825845, LOC104825846, LOC104825848, LOC104825849, LOC104825850, LOC104825851, LOC104825855, LOC104825856,
LOC104825858, LOC104825862, LOC104825870, LOC104825877, LOC104825891, LOC104825897, LOC104825899, LOC104825905, LOC104825908, LOC104825910, LOC104825913, LOC104825915, LOC104825918, LOC104825919, LOC104825920, LOC104825921, LOC104825924, LOC104825928, LOC104825932, LOC104825940, LOC104825948, LOC104825949, LOC104825950, LOC104825964, LOC104825966,
LOC104825967, LOC104825975, LOC104825981, LOC104825985, LOC104825987, LOC104825988, LOC104825999, LOC104826008, LOC104826010, LOC104826011, LOC104826013, LOC104826020, LOC104826021, LOC104826025, LOC104826026, LOC104826030, LOC104826031, LOC104826035, LOC104826036, LOC104826041, LOC104826046, LOC104826047, LOC104826048, LOC104826053, LOC104826054,
LOC104826058, LOC104826059, LOC104826061, LOC104826063, LOC104826066, LOC104826075, LOC104826084, LOC104826087, LOC104826090, LOC104826091, LOC104826096, LOC104826098, LOC104826100, LOC104826101, LOC104826104, LOC104826112, LOC104826116, LOC104826122, LOC104826124, LOC104826132, LOC104826134, LOC104826135, LOC104826146, LOC104826159, LOC104826164,
LOC104826168, LOC104826172, LOC104826176, LOC104826183, LOC104826188, LOC104826190, LOC104826192, LOC104826193, LOC104826195, LOC104826196, LOC104826202, LOC104826211, LOC104826212, LOC104826213, LOC104826214, LOC104826217, LOC104826219, LOC104826220, LOC104826221, LOC104826226, LOC104826227, LOC104826231, LOC104826233, LOC104826234, LOC104826241,
LOC104826248, LOC104826249, LOC104826251, LOC104826254, LOC104826255, LOC104826257, LOC104826263, LOC104826267, LOC104826268, LOC104826269, LOC104826274, LOC104826278, LOC104826286, LOC104826287, LOC104826292, LOC104826303, LOC104826305, LOC104826306, LOC104826307, LOC104826312, LOC104826314, LOC104826316, LOC104826318, LOC104826319, LOC104826324,
LOC104826325, LOC104826329, LOC104826333, LOC104826337, LOC104826338, LOC104826350, LOC104826352, LOC104826355, LOC104826356, LOC104826357, LOC104826359, LOC104826366, LOC104826372, LOC104826374, LOC104826377, LOC104826382, LOC104826384, LOC104826385, LOC104826391, LOC104826395, LOC104826400, LOC104826401, LOC104826407, LOC104826415, LOC104826417,
LOC104826418, LOC104826425, LOC104826426, LOC104826429, LOC104826431, LOC104826433, LOC104826435, LOC104826444, LOC104826445, LOC104826446, LOC104826447, LOC104826448, LOC104826452, LOC104826459, LOC104826462, LOC104826464, LOC104826465, LOC104826468, LOC104826469, LOC104826472, LOC104826476, LOC104826481, LOC104826489, LOC104826492, LOC104826495,
LOC104826498, LOC104826504, LOC104826508, LOC104826509, LOC104826512, LOC104826514, LOC104826515, LOC104826516, LOC104826524, LOC104826525, LOC104826529, LOC104826530, LOC104826533, LOC104826537, LOC104826541, LOC104826543, LOC104826545, LOC104826551, LOC104826564, LOC104826566, LOC104826574, LOC104826585, LOC104826602, LOC104826604, LOC104826605,
LOC104826614, LOC104826616, LOC104826617, LOC104826619, LOC104826621, LOC104826628, LOC104826632, LOC104826638, LOC104826640, LOC104826643, LOC104826653, LOC104826658, LOC104826659, LOC104826662, LOC104826663, LOC104826665, LOC104826668, LOC104826676, LOC104826678, LOC104826679, LOC104826685, LOC104826687, LOC104826690, LOC104826693, LOC104826694,
LOC104826696, LOC104826697, LOC104826698, LOC104826701, LOC104826703, LOC104826704, LOC104826705, LOC104826709, LOC104826721, LOC104826725, LOC104826726, LOC104826728, LOC104826734, LOC104826736, LOC104826744, LOC104826748, LOC104826751, LOC104826752, LOC104826760, LOC104826765, LOC104826768, LOC104826774, LOC104826777, LOC104826779, LOC104826785,
LOC104826788, LOC104826793, LOC104826795, LOC104826796, LOC104826801, LOC104826803, LOC104826804, LOC104826806, LOC104826820, LOC104826825, LOC104826830, LOC104826834, LOC104826845, LOC104826847, LOC104826851, LOC104826852, LOC104826855, LOC104826861, LOC104826873, LOC104826880, LOC104826883, LOC104826885, LOC104826889, LOC104826894, LOC104826900,
LOC104826908, LOC104826910, LOC104826920, LOC104826939, LOC104826941, LOC104826942, LOC104826944, LOC104826949, LOC104826956, LOC104826957, LOC104826960, LOC104826966, LOC104826974, LOC104826981, LOC104826994, LOC104826995, LOC104826998, LOC104826999, LOC104827000, LOC104827001, LOC104827005, LOC104827006, LOC104827008, LOC104827013, LOC104827016,
LOC104827018, LOC104827020, LOC104827022, LOC104827024, LOC104827025, LOC104827035, LOC104827043, LOC104827044, LOC104827045, LOC104827047, LOC104827048, LOC104827053, LOC104827056, LOC104827059, LOC104827060, LOC104827061, LOC104827062, LOC104827063, LOC104827064, LOC104827066, LOC104827067, LOC104827068, LOC104827071, LOC104827075, LOC104827079,
LOC104827092, LOC104827097, LOC104827101, LOC104827103, LOC104827109, LOC104827111, LOC104827116, LOC104827117, LOC104827119, LOC104827121, LOC104827122, LOC104827124, LOC104827125, LOC104827127, LOC104827129, LOC104827135, LOC104827140, LOC104827144, LOC104827145, LOC104827154, LOC104827157, LOC104827159, LOC104827167, LOC104827179, LOC104827180,
LOC104827181, LOC104827186, LOC104827187, LOC104827192, LOC104827194, LOC104827197, LOC104827200, LOC104827202, LOC104827210, LOC104827220, LOC104827223, LOC104827224, LOC104827227, LOC104827230, LOC104827239, LOC104827241, LOC104827258, LOC104827259, LOC104827260, LOC104827261, LOC104827274, LOC104827275, LOC104827277, LOC104827284, LOC104827285,
LOC104827287, LOC104827292, LOC104827300, LOC104827301, LOC104827302, LOC104827303, LOC104827308, LOC104827310, LOC104827319, LOC104827321, LOC104827323, LOC104827329, LOC104827331, LOC104827332, LOC104827340, LOC104827341, LOC104827343, LOC104827347, LOC104827350, LOC104827353, LOC104827362, LOC104827363, LOC104827364, LOC104827370, LOC104827376,
LOC104827378, LOC104827379, LOC104827381, LOC104827382, LOC104827384, LOC104827386, LOC104827387, LOC104827388, LOC104827390, LOC104827391, LOC104827392, LOC104827400, LOC104827401, LOC104827403, LOC104827405, LOC104827410, LOC104827426, LOC104827428, LOC104827430, LOC104827433, LOC104827434, LOC104827442, LOC104827455, LOC104827456, LOC104827463,
LOC104827465, LOC104827466, LOC104827470, LOC104827477, LOC104827486, LOC104827487, LOC104827490, LOC104827491, LOC104827492, LOC104827496, LOC104827508, LOC104827512, LOC104827516, LOC104827517, LOC104827518, LOC104827519, LOC104827524, LOC104827531, LOC104827538, LOC104827544, LOC104827552, LOC104827559, LOC104827561, LOC104827564, LOC104827571,
LOC104827572, LOC104827584, LOC104827605, LOC104827610, LOC104827624, LOC104827627, LOC104827628, LOC104827629, LOC104827636, LOC104827640, LOC104827642, LOC104827656, LOC104827658, LOC104827659, LOC104827674, LOC104827688, LOC104827691, LOC104827709, LOC104827713, LOC104827733, LOC104827741, LOC104827742, LOC104827743, LOC104827752, LOC104827756,
LOC104827757, LOC104827759, LOC104827760, LOC104827761, TRNAA-CGC, TRNAA-UGC, TRNAE-CUC, TRNAE-UUC, TRNAF-GAA, TRNAG-UCC, TRNAK-CUU, TRNAK-UUU, TRNAL-AAG, TRNAL-CAA, TRNAL-CAG, TRNAL-UAA, TRNAP-AGG, TRNAP-CGG, TRNAQ-UUG, TRNAR-ACG, TRNAR-UCG, TRNAR-UCU, TRNAS-AGA, TRNAS-UGA, TRNAT-AGU,
TRNAT-UGU, TRNAV-UAC, TRNAY-GUA

Product: DELLA protein GAI-like
